A KEGG organism pathway
Organism: Moraxella nasicaprae (Prokaryotes > Bacteria > other Gammaproteobacteria > Moraxella)
Derived from the reference map by orthology, which does not show that the pathway is active here.

[Reaction sequence 1]
(1) L-Glutamate => L-Glutamyl-tRNA(Glu). tRNA(Glu) + L-Glutamate + ATP <=> L-Glutamyl-tRNA(Glu) + Diphosphate + AMP (R05578, EC 6.1.1.17). Catalysed by glutamyl-tRNA synthetase: gltX (LU297_03950).
(2) L-Glutamyl-tRNA(Glu) => (S)-4-Amino-5-oxopentanoate. L-Glutamyl-tRNA(Glu) + NADPH + H+ <=> (S)-4-Amino-5-oxopentanoate + tRNA(Glu) + NADP+ (R04109, EC 1.2.1.70). Catalysed by glutamyl-tRNA reductase: hemA (LU297_06210).
(3) (S)-4-Amino-5-oxopentanoate => 5-Aminolevulinate. 5-Aminolevulinate <=> (S)-4-Amino-5-oxopentanoate (R02272, EC 5.4.3.8). Catalysed by glutamate-1-semialdehyde 2,1-aminomutase: hemL (LU297_03695).
(4) 5-Aminolevulinate => Porphobilinogen. 2 5-Aminolevulinate <=> Porphobilinogen + 2 H2O (R00036, EC 4.2.1.24). Catalysed by porphobilinogen synthase: hemB (LU297_02855).
(5) Porphobilinogen => Hydroxymethylbilane. 4 Porphobilinogen + H2O <=> Hydroxymethylbilane + 4 Ammonia (R00084, EC 2.5.1.61). Catalysed by hydroxymethylbilane synthase: hemC (LU297_04800).
(6) Hydroxymethylbilane => Uroporphyrinogen III. Hydroxymethylbilane <=> Uroporphyrinogen III + H2O (R03165, EC 4.2.1.75). Catalysed by uroporphyrinogen-III synthase: LU297_04805.
(7) Uroporphyrinogen III => Coproporphyrinogen III. Uroporphyrinogen III <=> Coproporphyrinogen III + 4 CO2 (R03197, EC 4.1.1.37). Catalysed by uroporphyrinogen decarboxylase: hemE (LU297_01215).
(8) Coproporphyrinogen III => Protoporphyrinogen IX. Coproporphyrinogen III + Oxygen <=> Protoporphyrinogen IX + 2 CO2 + 2 H2O (R03220, EC 1.3.3.3). Catalysed by coproporphyrinogen III oxidase: hemF (LU297_01070). Alternatively: Coproporphyrinogen III + 2 S-Adenosyl-L-methionine <=> Protoporphyrinogen IX + 2 CO2 + 2 L-Methionine + 2 5'-Deoxyadenosine (R06895, EC 1.3.98.3). Catalysed by oxygen-independent coproporphyrinogen III oxidase: hemN (LU297_03630).
(9) Protoporphyrinogen IX => Protoporphyrin. Protoporphyrinogen IX + 3 Acceptor <=> Protoporphyrin + 3 Reduced acceptor (R12605, EC 1.3.99.-). Catalysed by protoporphyrinogen IX oxidase: hemJ (LU297_03095).
(10) Protoporphyrin => Heme. Protoporphyrin + Fe2+ <=> Heme + 2 H+ (R00310, EC 4.98.1.1). Catalysed by protoporphyrin/coproporphyrin ferrochelatase: hemH (LU297_07395).

[Reaction sequence 2]
(1) L-Glutamyl-tRNA(Glu) => (S)-4-Amino-5-oxopentanoate. Reaction R04109 (hemA), as in step 2 of reaction sequence 1.
(2) (S)-4-Amino-5-oxopentanoate => 5-Aminolevulinate. Reaction R02272 (hemL), as in step 3 of reaction sequence 1.
(3) 5-Aminolevulinate => Porphobilinogen. Reaction R00036 (hemB), as in step 4 of reaction sequence 1.
(4) Porphobilinogen => Hydroxymethylbilane. Reaction R00084 (hemC), as in step 5 of reaction sequence 1.
(5) Hydroxymethylbilane => Uroporphyrinogen III. Reaction R03165 (LU297_04805), as in step 6 of reaction sequence 1.
(6) Uroporphyrinogen III => Precorrin 2. 2 S-Adenosyl-L-methionine + Uroporphyrinogen III <=> 2 S-Adenosyl-L-homocysteine + Precorrin 2 (R03194, EC 2.1.1.107). Catalysed by uroporphyrin-III C-methyltransferase / precorrin-2 dehydrogenase / sirohydrochlorin ferrochelatase: cysG (LU297_08980).
(7) Precorrin 2 => Sirohydrochlorin. Precorrin 2 + NAD+ <=> Sirohydrochlorin + NADH + H+ (R03947, EC 1.3.1.76). Catalysed by uroporphyrin-III C-methyltransferase / precorrin-2 dehydrogenase / sirohydrochlorin ferrochelatase: cysG.
(8) Sirohydrochlorin => Siroheme. Siroheme + 2 H+ <=> Fe2+ + Sirohydrochlorin (R02864, EC 4.99.1.4). Catalysed by uroporphyrin-III C-methyltransferase / precorrin-2 dehydrogenase / sirohydrochlorin ferrochelatase: cysG.

[Further reactions]
- Cob(II)yrinate a,c diamide => Adenosyl cobyrinate a,c diamide. 2 ATP + 2 Cob(II)yrinate a,c diamide + [Reduced NADPH---hemoprotein reductase] <=> 2 Triphosphate + 2 Adenosyl cobyrinate a,c diamide + [Oxidized NADPH---hemoprotein reductase] (R12184, EC 2.5.1.17). Catalysed by cob(I)alamin adenosyltransferase: LU297_04765.
- Coproporphyrin III => Fe-coproporphyrin III. Fe-coproporphyrin III + 2 H+ <=> Coproporphyrin III + Fe2+ (R11329, EC 4.99.1.9). Catalysed by protoporphyrin/coproporphyrin ferrochelatase: hemH.
- Cob(I)yrinate a,c diamide => Adenosyl cobyrinate a,c diamide. Cob(I)yrinate a,c diamide + ATP <=> Adenosyl cobyrinate a,c diamide + Triphosphate (R05220, EC 2.5.1.17). Catalysed by cob(I)alamin adenosyltransferase: LU297_04765.
- Uroporphyrinogen I => Coproporphyrinogen I. Uroporphyrinogen I <=> Coproporphyrinogen I + 4 CO2 (R04972, EC 4.1.1.37). Catalysed by uroporphyrinogen decarboxylase: hemE.
- Fe2+ => Fe3+. Oxygen + 4 Fe2+ + 4 H+ <=> 4 Fe3+ + 2 H2O (R00078, EC 1.16.3.1). Catalysed by bacterioferritin: LU297_01935, bfr (LU297_08665), bfr (LU297_08670).
- Heme => Biliverdin-IX-delta + Fe2+. Heme + 3 Reduced acceptor + 3 Oxygen <=> Biliverdin-IX-delta + CO + Fe2+ + 3 Acceptor + 3 H2O (R11816, EC 1.14.99.58). Catalysed by heme oxygenase (biliverdin-IX-beta and delta-forming): LU297_04350.
- Heme => Biliverdin-IX-beta + Fe2+. Heme + 3 Reduced acceptor + 3 Oxygen <=> Biliverdin-IX-beta + CO + Fe2+ + 3 Acceptor + 3 H2O (R11817, EC 1.14.99.58). Catalysed by heme oxygenase (biliverdin-IX-beta and delta-forming): LU297_04350.
- Cob(I)alamin => Cobamide coenzyme. ATP + Cob(I)alamin <=> Triphosphate + Cobamide coenzyme (R01492, EC 2.5.1.17). Catalysed by cob(I)alamin adenosyltransferase: LU297_04765.
- Cobinamide => Adenosyl cobinamide. ATP + Cobinamide <=> Triphosphate + Adenosyl cobinamide (R07268, EC 2.5.1.17). Catalysed by cob(I)alamin adenosyltransferase: LU297_04765.

This pathway is Porphyrin metabolism - Moraxella nasicaprae.
KEGG pathway mnc00860
Class: Metabolism > Metabolism of cofactors and vitamins

[Modules complete in this genome]
- Heme biosynthesis, plants and bacteria, glutamate => heme (M00121)
- Siroheme biosynthesis, glutamyl-tRNA => siroheme (M00846)
